Serotonergic synapse - Pongo pygmaeus (Bornean orangutan)
KEGG pathway ppyg04726
Organism: Pongo pygmaeus (Bornean orangutan) (Eukaryotes > Animals > Mammals > Primates)
Projected from a reference pathway through KEGG orthologs, so not all of it need apply to this organism.
Class: Organismal Systems > Nervous system

## Interactions and regulation (reference wiring, genes placed by orthology)
- Calcium cation activates TRPC1.
- Serotonin activates HTR2A/HTR2C/HTR2B.
- HTR2A/HTR2C/HTR2B activates 129044246 [GNAQ].
- 129044246 [GNAQ] activates PLCB3 group (PLCB3, PLCB2, PLCB4, PLCB1).
- PLCB3 group activates D-myo-Inositol 1,4,5-trisphosphate.
- D-myo-Inositol 1,4,5-trisphosphate activates ITPR1/ITPR2/ITPR3.
- Serotonin activates HTR3A group (HTR3A, HTR3B, HTR3E, HTR3C, HTR3D, 129032972 [HTR3]), HTR4/HTR6/HTR7, HTR1F group (HTR1F, HTR1A, HTR1B, HTR1E, HTR1D) and HTR5A/129031251 [HTR5].
- HTR2A/HTR2C/HTR2B activates CACNA1D group (CACNA1D, CACNA1F, CACNA1S, 129009980 [CACNA1C]).
- 129044246 [GNAQ] activates PLA2G4A group (PLA2G4A, PLA2G4E, PLA2G4D, PLA2G4F, PLA2G4C).
- HTR5A/129031251 [HTR5] activates GNAI3 group (GNAI3, GNAI2, GNAI1, GNAO1, GNB1, GNB2, GNB5, GNG3, GNG4, GNG5B, GNG5, GNG7, GNG8, GNG10, GNG11, GNG12, GNG13, GNGT1, GNGT2, 129008246 [GNG5], 129011312 [GNG5]).
- GNAI3 group activates PLCB3 group and KCNJ3 group (KCNJ3, KCNJ6, KCNJ9, KCNJ5).
- GNAI3 group inhibits CACNA1A/CACNA1B and ADCY5.
- HTR1F group activates GNAI3 group.
- HTR4/HTR6/HTR7 activates GNAS/129021438 [GNAS].
- GNAS/129021438 [GNAS] activates ADCY5.
- Diacylglycerol activates PRKCA/PRKCB/PRKCG.
- Calcium cation activates PRKCA/PRKCB/PRKCG.
- PTGS1/PTGS2 indirectly inhibits ADCY5.
- PRKCA/PRKCB/PRKCG inhibits CASP3.
- Calcium cation indirectly activates HRAS/KRAS/NRAS and DUSP1.
- DUSP1 inhibits MAPK3/MAPK1 by dephosphorylation.
- MAPK3/MAPK1 activates PRKCA/PRKCB/PRKCG.
- HRAS/KRAS/NRAS activates ARAF/BRAF/RAF1.
- ARAF/BRAF/RAF1 activates MAP2K1.
- MAP2K1 activates MAPK3/MAPK1 by phosphorylation.
- RAPGEF3 activates 3',5'-Cyclic AMP.
- 3',5'-Cyclic AMP activates PRKACA/PRKACB/PRKACG.

## Genes
- MAOA (129024548): (RefSeq) amine oxidase [flavin-containing] A [K00274; EC 1.4.3.4]
- MAOB (129025155): (RefSeq) amine oxidase [flavin-containing] B [K00274; EC 1.4.3.4]
- ALOX12 (129016640): (RefSeq) polyunsaturated fatty acid lipoxygenase ALOX12 isoform X2 [K00458; EC 1.13.11.31]
- 129016885: LOW QUALITY PROTEIN: polyunsaturated fatty acid (12S)/(13S)-lipoxygenase, epidermal-type-like [K00458; EC 1.13.11.31]
- ALOX15 (129018111): (RefSeq) polyunsaturated fatty acid lipoxygenase ALOX15 [K00460; EC 1.13.11.33]
- ALOX5 (129045132): (RefSeq) polyunsaturated fatty acid 5-lipoxygenase isoform X1 [K00461; EC 1.13.11.34]
- TPH1 (129007957): (RefSeq) tryptophan 5-hydroxylase 1 [K00502; EC 1.14.16.4]
- TPH2 (129010163): (RefSeq) tryptophan 5-hydroxylase 2 [K00502; EC 1.14.16.4]
- PTGS1 (129044383): (RefSeq) prostaglandin G/H synthase 1 isoform X1 [K00509; EC 1.14.99.1]
- DDC (129040685): (RefSeq) aromatic-L-amino-acid decarboxylase isoform X1 [K01593; EC 4.1.1.28, 4.1.1.105]
- CASP3 (129034663): (RefSeq) caspase-3 [K02187; EC 3.4.22.56]
- PRKCA (129018207): (RefSeq) protein kinase C alpha type isoform X1 [K02677; EC 2.7.11.13]
- HRAS (129007179): GTPase HRas [K02833]
- HTR1F (129033930): 5-hydroxytryptamine receptor 1F [K04153]
- HTR1A (129037483): 5-hydroxytryptamine receptor 1A [K04153]
- HTR1B (129039316): 5-hydroxytryptamine receptor 1B [K04153]
- HTR1E (129039392): 5-hydroxytryptamine receptor 1E [K04153]
- HTR1D (129042037): 5-hydroxytryptamine receptor 1D [K04153]
- HTR2A (129011549): 5-hydroxytryptamine receptor 2A isoform X3 [K04157]
- HTR2C (129025232): 5-hydroxytryptamine receptor 2C isoform X1 [K04157]
- HTR2B (129031365): 5-hydroxytryptamine receptor 2B isoform X1 [K04157]
- HTR4 (129036803): 5-hydroxytryptamine receptor 4 [K04160]
- 129031251: 5-hydroxytryptamine receptor 5 [K04161]
- HTR5A (129041355): 5-hydroxytryptamine receptor 5A [K04161]
- HTR6 (129045131): 5-hydroxytryptamine receptor 6 [K04162]
- HTR7 (129006334): 5-hydroxytryptamine receptor 7 [K04163]
- CACNA1A (129020199): voltage-dependent calcium channel P/Q type alpha-1A [K04344]
- PRKACA (129019356): (RefSeq) cAMP-dependent protein kinase catalytic subunit alpha isoform X1 [K04345; EC 2.7.11.11]
- PRKACB (129034992): (RefSeq) cAMP-dependent protein kinase catalytic subunit beta isoform X1 [K04345; EC 2.7.11.11]
- PRKACG (129044040): (RefSeq) cAMP-dependent protein kinase catalytic subunit gamma [K04345; EC 2.7.11.11]
- GNG12 (129034026): guanine nucleotide-binding protein G(I)/G(S)/G(O) subunit gamma-12 [K04347]
- BRAF (129041333): (RefSeq) serine/threonine-protein kinase B-raf isoform X4 [K04365; EC 2.7.11.1]
- RAF1 (129032695): (RefSeq) RAF proto-oncogene serine/threonine-protein kinase isoform X1 [K04366; EC 2.7.11.1]
- MAP2K1 (129014430): (RefSeq) dual specificity mitogen-activated protein kinase kinase 1 [K04368; EC 2.7.12.2]
- MAPK3 (129015849): (RefSeq) mitogen-activated protein kinase 3 [K04371; EC 2.7.11.24]
- MAPK1 (129022833): (RefSeq) mitogen-activated protein kinase 1 [K04371; EC 2.7.11.24]
- APP (129022505): (RefSeq) amyloid-beta precursor protein isoform X1 [K04520]
- GNAO1 (129015388): guanine nucleotide-binding protein G(o) subunit alpha [K04534]
- GNB1 (129010336): guanine nucleotide-binding protein G(I)/G(S)/G(T) subunit beta-1 [K04536]
- GNB2 (129041120): guanine nucleotide-binding protein G(I)/G(S)/G(T) subunit beta-2 [K04537]
- GNB5 (129013946): guanine nucleotide-binding protein subunit beta-5 [K04539]
- GNG3 (129008134): guanine nucleotide-binding protein G(I)/G(S)/G(O) subunit gamma-3 [K04540]
- GNG4 (129016032): guanine nucleotide-binding protein G(I)/G(S)/G(O) subunit gamma-4 [K04541]
- 129008246: guanine nucleotide-binding protein G(I)/G(S)/G(O) subunit gamma-5 [K04542]
- 129011312: guanine nucleotide-binding protein G(I)/G(S)/G(O) subunit gamma-5 [K04542]
- GNG5B (129025374): guanine nucleotide-binding protein G(I)/G(S)/G(O) subunit gamma-5 [K04542]
- GNG5 (129031809): guanine nucleotide-binding protein G(I)/G(S)/G(O) subunit gamma-5 [K04542]
- GNG7 (129020731): guanine nucleotide-binding protein G(I)/G(S)/G(O) subunit gamma-7 [K04543]
- GNG8 (129021175): guanine nucleotide-binding protein G(I)/G(S)/G(O) subunit gamma-8 [K04544]
- GNG10 (129043674): guanine nucleotide-binding protein G(I)/G(S)/G(O) subunit gamma-10 [K04545]
- GNG11 (129041352): guanine nucleotide-binding protein G(I)/G(S)/G(O) subunit gamma-11 [K04546]
- GNG13 (129016211): guanine nucleotide-binding protein G(I)/G(S)/G(O) subunit gamma-13 [K04547]
- GNGT1 (129041406): guanine nucleotide-binding protein G(T) subunit gamma-T1 [K04548]
- GNGT2 (129018370): guanine nucleotide-binding protein G(I)/G(S)/G(O) subunit gamma-T2 [K04549]
- GNAI3 (129019407): guanine nucleotide-binding protein G(i) subunit alpha [K04630]
- GNAI2 (129032636): guanine nucleotide-binding protein G(i) subunit alpha [K04630]
- GNAI1 (129040364): guanine nucleotide-binding protein G(i) subunit alpha [K04630]
- 129021438: guanine nucleotide-binding protein G(s) subunit alpha [K04632]
- GNAS (129021439): guanine nucleotide-binding protein G(s) subunit alpha [K04632]
- 129044246: guanine nucleotide-binding protein G(q) subunit alpha [K04634]
- HTR3A (129008880): 5-hydroxytryptamine receptor 3 [K04819]
- HTR3B (129008913): 5-hydroxytryptamine receptor 3 [K04819]
- 129032972: 5-hydroxytryptamine receptor 3 [K04819]
- HTR3E (129033097): 5-hydroxytryptamine receptor 3 [K04819]
- HTR3C (129033099): 5-hydroxytryptamine receptor 3 [K04819]
- HTR3D (129033101): 5-hydroxytryptamine receptor 3 [K04819]
- CACNA1B (129044220): voltage-dependent calcium channel N type alpha-1B [K04849]
- 129009980: voltage-dependent calcium channel L type alpha-1C [K04850]
- CACNA1D (129034246): voltage-dependent calcium channel L type alpha-1D [K04851]
- CACNA1F (129023840): voltage-dependent calcium channel L type alpha-1F [K04853]
- CACNA1S (129019696): voltage-dependent calcium channel L type alpha-1S [K04857]
- KCND2 (129040896): potassium voltage-gated channel Shal-related subfamily D member 2 [K04892]
- KCNN2 (129037232): potassium intermediate/small conductance calcium-activated channel subfamily N member 2 [K04943]
- ITPR1 (129033652): (RefSeq) inositol 1,4,5-trisphosphate receptor type 1 isoform X1 [K04958]
- ITPR2 (129009721): inositol 1,4,5-triphosphate receptor type 2 [K04959]
- ITPR3 (129037908): (RefSeq) inositol 1,4,5-trisphosphate receptor type 3 isoform X4 [K04960]
- TRPC1 (129033164): transient receptor potential cation channel subfamily C member 1 [K04964]
- KCNJ3 (129031940): potassium inwardly-rectifying channel subfamily J member 3 [K04997]
- KCNJ5 (129008886): potassium inwardly-rectifying channel subfamily J member 5 [K04999]
- KCNJ6 (129022674): potassium inwardly-rectifying channel subfamily J member 6 [K05000]
- KCNJ9 (129014512): potassium inwardly-rectifying channel subfamily J member 9 [K05002]
- SLC6A4 (129018190): (RefSeq) sodium-dependent serotonin transporter [K05037]
- GABRB3 (129014301): gamma-aminobutyric acid receptor subunit beta-3 isoform X1 [K05181]
- GABRB1 (129035411): gamma-aminobutyric acid receptor subunit beta-1 isoform X1 [K05181]
- GABRB2 (129037219): gamma-aminobutyric acid receptor subunit beta-2 isoform X2 [K05181]
- PLCB3 (129008805): (RefSeq) 1-phosphatidylinositol 4,5-bisphosphate phosphodiesterase beta-3 [K05858; EC 3.1.4.11]
- PLCB2 (129014406): (RefSeq) 1-phosphatidylinositol 4,5-bisphosphate phosphodiesterase beta-2 isoform X1 [K05858; EC 3.1.4.11]
- PLCB4 (129021599): (RefSeq) 1-phosphatidylinositol 4,5-bisphosphate phosphodiesterase beta-4 isoform X5 [K05858; EC 3.1.4.11]
- PLCB1 (129022097): (RefSeq) 1-phosphatidylinositol 4,5-bisphosphate phosphodiesterase beta-1 isoform X2 [K05858; EC 3.1.4.11]
- 129006201: cytochrome P450 2C21-like [K07413; EC 1.14.14.1]
- CYP2J2 (129016979): cytochrome P450 2J2 [K07418; EC 1.14.14.1, 1.14.14.73, 1.14.14.74, 1.14.14.75]
- CYP4X1 (129041220): cytochrome P450 4X1 [K07428; EC 1.14.14.1]
- KRAS (129009714): GTPase KRas [K07827]
- NRAS (129019833): GTPase NRas [K07828]
- RAPGEF3 (129009692): Rap guanine nucleotide exchange factor 3 [K08014]
- ALOX12B (129016926): arachidonate 12-lipoxygenase (R-type) [K08021; EC 1.13.11.-]
- ALOX15B (129016925): (RefSeq) polyunsaturated fatty acid lipoxygenase ALOX15B [K08022; EC 1.13.11.33, 1.13.11.-]
- ADCY5 (129032789): (RefSeq) adenylate cyclase type 5 isoform X1 [K08045; EC 4.6.1.1]
- SLC18A2 (129006353): (RefSeq) synaptic vesicular amine transporter [K08155]
- SLC18A1 (129042624): (RefSeq) chromaffin granule amine transporter isoform X1 [K08155]
- ARAF (129024440): (RefSeq) serine/threonine-protein kinase A-Raf isoform X2 [K08845; EC 2.7.11.1]
- PTGS2 (129013985): (RefSeq) prostaglandin G/H synthase 2 [K11987; EC 1.14.99.1]
- PLA2G4A (129013973): (RefSeq) cytosolic phospholipase A2 isoform X1 [K16342; EC 3.1.1.4]
- PLA2G4E (129014595): (RefSeq) cytosolic phospholipase A2 epsilon isoform X1 [K16342; EC 3.1.1.4]
- PLA2G4D (129014596): (RefSeq) cytosolic phospholipase A2 delta [K16342; EC 3.1.1.4]
- PLA2G4F (129014597): (RefSeq) cytosolic phospholipase A2 zeta [K16342; EC 3.1.1.4]
- PLA2G4C (129019459): (RefSeq) cytosolic phospholipase A2 gamma isoform X1 [K16342; EC 3.1.1.4]
- 129023327: cytochrome P450 2D6-like [K17712; EC 1.14.14.1]
- 129023330: cytochrome P450 2D6 isoform X2 [K17712; EC 1.14.14.1]
- 129006200: cytochrome P450 2C8 [K17718; EC 1.14.14.1]
- 129006530: cytochrome P450 2C9 [K17719; EC 1.14.14.51, 1.14.14.52, 1.14.14.53, 1.14.14.-]
- 129006337: cytochrome P450 2C19 isoform X1 [K17721; EC 1.14.14.51, 1.14.14.52, 1.14.14.53, 1.14.14.75, 1.14.14.-]
- PRKCB (129015694): (RefSeq) protein kinase C beta type isoform X1 [K19662; EC 2.7.11.13]
- PRKCG (129019849): (RefSeq) protein kinase C gamma type [K19663; EC 2.7.11.13]
- DUSP1 (129036959): (RefSeq) dual specificity protein phosphatase 1 [K21278; EC 3.1.3.16, 3.1.3.48]
